hydroxylated fatty acid biosynthesis (plants) in Chordaria linearis
Subsystem of 16bestgem Chordaria linearis, a genome-scale metabolic model of Chordaria linearis. It holds 22 reactions and 25 genes.

1. 3-oxo-(11Z)-icos-11-enoyl-CoA synthase (RXN-13322)
   malonyl-CoA + oleoyl-CoA + H+ → (11Z)-3-oxoicosa-11-enoyl-CoA + CO2 + CoA  (cytosol)
   Genes: (C_linearis_contig63_13599_1) or (C_linearis_contig2_4945_1) or (C_linearis_contig7_14394_1) or (C_linearis_contig14_2876_1) or (C_linearis_contig27_6813_1) or (C_linearis_contig19_4574_1) or (C_linearis_contig63_13652_1)

2. RXN-14484
   (11Z)-3-oxoicosa-11-enoyl-CoA + NADPH + H+ → 3R-hydroxy-(11Z)-eicos-11-enoyl-CoA + NADP+  (cytosol)
   Genes: (C_linearis_contig15_3313_1) or (C_linearis_contig5_11580_1)

3. RXN-14485
   3R-hydroxy-(11Z)-eicos-11-enoyl-CoA → (2E,11Z)-icosa-2,11-dienoyl-CoA + H2O  (cytosol)
   Genes: (C_linearis_contig73_14936_1) or (C_linearis_contig36_9181_1)

4. RXN-14486
   (2E,11Z)-icosa-2,11-dienoyl-CoA + NADPH + H+ → (11Z)-icosenoyl-CoA + NADP+  (cytosol)
   Genes: C_linearis_contig37_9298_1

5. RXN-16158
   (11Z)-icosenoyl-CoA + a glycerolipid ⇌ a [glycerolipid]-(11Z)-eicosenoate + CoA  (cytosol)
   Genes: (C_linearis_contig50_11778_1) or (C_linearis_contig2_4877_1) or (C_linearis_contig37_9262_1) or (C_linearis_contig82_16019_1) or (C_linearis_contig9_16487_1) or (C_linearis_contig3_7794_1 and C_linearis_contig51_11874_1) or (C_linearis_contig9_16486_1) or (C_linearis_contig28_7033_1)

6. oleoyl-CoA 12-hydroxylase (RXN-14488)
   a [glycerolipid]-(11Z)-eicosenoate + 2 a ferrocytochrome b5 + dioxygen + 2 H+ → a [glycerolipid]-lesquerolate + 2 a ferricytochrome b5 + H2O  (cytosol)
   Genes: (C_linearis_contig80_15881_1) or (C_linearis_contig76_15245_1) or (C_linearis_contig31_8387_1)

7. RXN-14491
   a [glycerolipid]-lesquerolate + dioxygen + 2 a ferrocytochrome b5 + 2 H+ → a [glycerolipid]-auricolate + 2 H2O + 2 a ferricytochrome b5  (cytosol)
   Genes: (C_linearis_contig31_8387_1) or (C_linearis_contig23_5881_1)

8. RXN-16157
   auricoloyl-CoA + a glycerolipid ⇌ a [glycerolipid]-auricolate + CoA  (cytosol)
   Genes: (C_linearis_contig50_11778_1) or (C_linearis_contig82_16019_1) or (C_linearis_contig2_4877_1) or (C_linearis_contig37_9262_1) or (C_linearis_contig9_16487_1) or (C_linearis_contig28_7033_1) or (C_linearis_contig3_7794_1 and C_linearis_contig51_11874_1) or (C_linearis_contig9_16486_1)

9. 3-oxo-lesqueroloyl-CoA synthase (RXN-14492)
   malonyl-CoA + ricinoleoyl-CoA + H+ → 3-oxo-lesqueroloyl-CoA + CoA + CO2  (cytosol)
   Genes: (C_linearis_contig63_13599_1) or (C_linearis_contig19_4574_1) or (C_linearis_contig63_13652_1) or (C_linearis_contig2_4945_1) or (C_linearis_contig14_2876_1) or (C_linearis_contig27_6813_1) or (C_linearis_contig7_14394_1)

10. 3-oxo-lesqueroloyl-CoA reductase (RXN-14493)
   3-oxo-lesqueroloyl-CoA + NADPH + H+ → 3R-hydroxy-lesqueroloyl-CoA + NADP+  (cytosol)
   Genes: (C_linearis_contig15_3313_1) or (C_linearis_contig5_11580_1)

11. 3-hydroxy-lesqueroloyl-CoA dehydratase (RXN-14494)
   3R-hydroxy-lesqueroloyl-CoA → trans-lesqueroloyl-CoA + H2O  (cytosol)
   Genes: (C_linearis_contig73_14936_1) or (C_linearis_contig36_9181_1)

12. trans-lesqueroloyl-CoA reductase (RXN-14495)
   trans-lesqueroloyl-CoA + NADPH + H+ → lesqueroloyl-CoA + NADP+  (cytosol)
   Genes: C_linearis_contig37_9298_1

13. RXN-16152
   lesqueroloyl-CoA + a glycerolipid → a [glycerolipid]-lesquerolate + CoA  (cytosol)
   Genes: (C_linearis_contig82_16019_1) or (C_linearis_contig37_9262_1) or (C_linearis_contig2_4877_1) or (C_linearis_contig50_11778_1) or (C_linearis_contig9_16487_1) or (C_linearis_contig3_7794_1 and C_linearis_contig51_11874_1) or (C_linearis_contig9_16486_1) or (C_linearis_contig28_7033_1)

14. RXN-16150
   densipoloyl-CoA + a glycerolipid ⇌ a [glycerolipid]-densipolate + CoA  (cytosol)
   Genes: (C_linearis_contig9_16487_1) or (C_linearis_contig82_16019_1) or (C_linearis_contig37_9262_1) or (C_linearis_contig50_11778_1) or (C_linearis_contig2_4877_1) or (C_linearis_contig3_7794_1 and C_linearis_contig51_11874_1) or (C_linearis_contig9_16486_1) or (C_linearis_contig28_7033_1)

15. RXN-16151
   ricinoleoyl-CoA + a glycerolipid ⇌ a [glycerolipid]-ricinoleate + CoA  (cytosol)
   Genes: (C_linearis_contig2_4877_1) or (C_linearis_contig82_16019_1) or (C_linearis_contig37_9262_1) or (C_linearis_contig50_11778_1) or (C_linearis_contig9_16487_1) or (C_linearis_contig28_7033_1) or (C_linearis_contig3_7794_1 and C_linearis_contig51_11874_1) or (C_linearis_contig9_16486_1)

16. RXN-16149
   a [glycerolipid]-ricinoleate + dioxygen + 2 a ferrocytochrome b5 + 2 H+ → a [glycerolipid]-densipolate + 2 H2O + 2 a ferricytochrome b5  (cytosol)
   Genes: (C_linearis_contig31_8387_1) or (C_linearis_contig23_5881_1)

17. RXN-16153
   malonyl-CoA + densipoloyl-CoA + H+ → 3-oxoauricoloyl-CoA + CoA + CO2  (cytosol)
   Genes: (C_linearis_contig27_6813_1) or (C_linearis_contig2_4945_1) or (C_linearis_contig63_13599_1) or (C_linearis_contig14_2876_1) or (C_linearis_contig63_13652_1) or (C_linearis_contig19_4574_1) or (C_linearis_contig7_14394_1)

18. RXN-16154
   3-oxoauricoloyl-CoA + NADPH + H+ → (3R)-hydroxy-auricoloyl-CoA + NADP+  (cytosol)
   Genes: (C_linearis_contig15_3313_1) or (C_linearis_contig5_11580_1)

19. RXN-16155
   (3R)-hydroxy-auricoloyl-CoA → (2E,11Z,17Z)-14R-hydroxy-icosa-11,17-trienoyl-CoA + H2O  (cytosol)
   Genes: (C_linearis_contig36_9181_1) or (C_linearis_contig73_14936_1)

20. RXN-16156
   (2E,11Z,17Z)-14R-hydroxy-icosa-11,17-trienoyl-CoA + NADPH + H+ → auricoloyl-CoA + NADP+  (cytosol)
   Genes: C_linearis_contig37_9298_1

21. RXN-9670
   oleoyl-CoA + a glycerolipid ⇌ a [glycerolipid]-oleate + CoA  (cytosol)
   Genes: (C_linearis_contig2_4877_1) or (C_linearis_contig82_16019_1) or (C_linearis_contig50_11778_1) or (C_linearis_contig37_9262_1) or (C_linearis_contig9_16487_1) or (C_linearis_contig28_7033_1) or (C_linearis_contig3_7794_1 and C_linearis_contig51_11874_1) or (C_linearis_contig9_16486_1)

22. RXN-16148
   a [glycerolipid]-oleate + dioxygen + 2 a ferrocytochrome b5 + 2 H+ → a [glycerolipid]-ricinoleate + H2O + 2 a ferricytochrome b5  (cytosol)
   Genes: (C_linearis_contig31_8387_1) or (C_linearis_contig76_15245_1) or (C_linearis_contig80_15881_1)

Genes: C_linearis_contig63_13599_1, C_linearis_contig2_4945_1, C_linearis_contig7_14394_1, C_linearis_contig14_2876_1, C_linearis_contig27_6813_1, C_linearis_contig19_4574_1, C_linearis_contig63_13652_1, C_linearis_contig15_3313_1, C_linearis_contig5_11580_1, C_linearis_contig73_14936_1, C_linearis_contig36_9181_1, C_linearis_contig37_9298_1, C_linearis_contig80_15881_1, C_linearis_contig76_15245_1, C_linearis_contig31_8387_1, C_linearis_contig23_5881_1, C_linearis_contig9_16487_1, C_linearis_contig82_16019_1, C_linearis_contig37_9262_1, C_linearis_contig50_11778_1, C_linearis_contig2_4877_1, C_linearis_contig3_7794_1, C_linearis_contig51_11874_1, C_linearis_contig9_16486_1, C_linearis_contig28_7033_1